A KEGG organism pathway
Organism: Legionella antarctica (Prokaryotes > Bacteria > other Gammaproteobacteria > Legionella)
Derived from the reference map by orthology, which does not show that the pathway is active here.
Only part of this genome's gene assignments is listed here.

Reactions:
Sphingosine 1-phosphate => Ethanolamine phosphate. Sphingosine 1-phosphate <=> Ethanolamine phosphate + Hexadecenal (R06516, EC 4.1.2.27). Catalysed by sphinganine-1-phosphate aldolase: TUM19329_20220.
Sphinganine 1-phosphate => Ethanolamine phosphate. Sphinganine 1-phosphate <=> Ethanolamine phosphate + Hexadecanal (R02464, EC 4.1.2.27). Catalysed by sphinganine-1-phosphate aldolase: TUM19329_20220.

Name of this pathway: Sphingolipid metabolism - Legionella antarctica
KEGG pathway lant00600
Class: Metabolism > Lipid metabolism
